A KEGG organism pathway
Organism: Falco cherrug (Saker falcon) (Eukaryotes > Animals > Birds > Falconiformes)
Derived from the reference map by orthology, which does not show that the pathway is active here.

Genes
  OGG1 (102059495): N-glycosylase/DNA lyase [K03660; EC 3.2.2.-, 4.2.99.18]
  NTHL1 (102057826): endonuclease III-like protein 1 [K10773; EC 3.2.2.-, 4.2.99.18]
  NEIL1 (102047902): endonuclease 8-like 1 [K10567; EC 3.2.2.-, 4.2.99.18]
  NEIL2 (102049780): endonuclease 8-like 2 [K10568; EC 3.2.2.-, 4.2.99.18]
  NEIL3 (102048722): endonuclease 8-like 3 isoform X1 [K10569; EC 3.2.2.-, 4.2.99.18]
  UNG (102057883): uracil-DNA glycosylase [K03648; EC 3.2.2.27]
  SMUG1 (102058712): single-strand selective monofunctional uracil DNA glycosylase isoform X1 [K10800; EC 3.2.2.-]
  MUTYH (102051188): adenine DNA glycosylase [K03575; EC 3.2.2.31]
  MPG (102054148): DNA-3-methyladenine glycosylase [K03652; EC 3.2.2.21]
  MBD4 (102058054): methyl-CpG-binding domain protein 4 [K10801; EC 3.2.2.-]
  TDG (102049571): G/T mismatch-specific thymine DNA glycosylase isoform X1 [K20813; EC 3.2.2.29]
  PNKP (102050209): bifunctional polynucleotide phosphatase/kinase [K08073; EC 3.1.3.32, 2.7.1.78]
  TDP1 (102050546): tyrosyl-DNA phosphodiesterase 1 [K10862; EC 3.1.4.-]
  POLB (102058720): DNA polymerase beta [K02330; EC 2.7.7.7, 4.2.99.-]
  POLL (102050496): DNA polymerase lambda isoform X1 [K03512; EC 2.7.7.7, 4.2.99.-]
  HMGB1 (102059204): high mobility group protein B1 [K10802]
  PARP1 (102059191): poly [ADP-ribose] polymerase 1 [K24070; EC 2.4.2.30]
  PARP3 (102057728): protein mono-ADP-ribosyltransferase PARP3 isoform X3 [K10798; EC 2.4.2.-]
  PARG (102047267): poly(ADP-ribose) glycohydrolase isoform X1 [K07759; EC 3.2.1.143]
  ADPRS (102057473): ADP-ribose glycohydrolase ARH3 [K11687; EC 3.2.1.143]
  APTX (102057105): aprataxin [K10863; EC 3.6.1.70, 3.6.1.71, 3.6.1.72]
  XNDC1N (106631356): short transient receptor potential channel 2-like [K10803]
  POLG (102048998): DNA polymerase subunit gamma-1 [K02332; EC 2.7.7.7]
  POLG2 (102054628): DNA polymerase subunit gamma-2, mitochondrial [K02333]
  LIG3 (102056103): DNA ligase 3 [K10776; EC 6.5.1.1]
  POLD1 (102048641): LOW QUALITY PROTEIN: DNA polymerase delta catalytic subunit [K02327; EC 2.7.7.7]
  POLD2 (102051699): DNA polymerase delta subunit 2 [K02328]
  POLD3 (102055284): DNA polymerase delta subunit 3 [K03504]
  POLE (102049824): DNA polymerase epsilon catalytic subunit A [K02324; EC 2.7.7.7]
  POLE2 (102045704): DNA polymerase epsilon subunit 2 [K02325; EC 2.7.7.7]
  POLE3 (102046667): DNA polymerase epsilon subunit 3 [K02326; EC 2.7.7.7]
  PCNA (102055712): proliferating cell nuclear antigen [K04802]
  RFC1 (102059508): replication factor C subunit 1 [K10754]
  RFC4 (102047231): replication factor C subunit 4 [K10755]
  RFC2 (102059579): replication factor C subunit 2 [K10755]
  RFC5 (102052734): replication factor C subunit 5 [K10756]
  RFC3 (102053379): replication factor C subunit 3 [K10756]
  FEN1 (102045856): flap endonuclease 1 [K04799; EC 3.1.-.-]

Name of this pathway: Base excision repair - Falco cherrug (Saker falcon)
KEGG pathway fch03410
Class: Genetic Information Processing > Replication and repair
